# Ubiquinone and other terpenoid-quinone biosynthesis - Clavispora lusitaniae CBS 6936
KEGG pathway clus00130
Organism: Clavispora lusitaniae CBS 6936 (Eukaryotes > Fungi > Ascomycetes > Pichiomycetes)
Projected from a reference pathway through KEGG orthologs, so not all of it need apply to this organism.
Class: Metabolism > Metabolism of cofactors and vitamins

Ubiquinone biosynthesis, eukaryotes, 4-hydroxybenzoate + polyprenyl-PP => ubiquinone (module M00128, complete in this genome):
(1) 4-Hydroxybenzoate + all-trans-Polyprenyl diphosphate => 4-Hydroxy-3-polyprenylbenzoate. all-trans-Polyprenyl diphosphate + 4-Hydroxybenzoate <=> 4-Hydroxy-3-polyprenylbenzoate + Diphosphate (R05000, EC 2.5.1.39). Catalysed by 4-hydroxybenzoate polyprenyltransferase: A9F13_02g00286.
(2) 4-Hydroxy-3-polyprenylbenzoate => 3,4-Dihydroxy-5-polyprenylbenzoate. 4-Hydroxy-3-polyprenylbenzoate + 2 Reduced [2Fe-2S] ferredoxin + Oxygen + 2 H+ <=> 3,4-Dihydroxy-5-polyprenylbenzoate + 2 Oxidized [2Fe-2S] ferredoxin + H2O (R08770, EC 1.14.15.45). Catalysed by 4-hydroxy-3-polyprenylbenzoate 5-hydroxylase / 2-methoxy-6-polyprenylphenol 4-hydroxylase: A9F13_01g07469.
(3) 3,4-Dihydroxy-5-polyprenylbenzoate => 3-Methoxy-4-hydroxy-5-polyprenylbenzoate. 3,4-Dihydroxy-5-polyprenylbenzoate + S-Adenosyl-L-methionine <=> 3-Methoxy-4-hydroxy-5-polyprenylbenzoate + S-Adenosyl-L-homocysteine (R08771, EC 2.1.1.114). Catalysed by polyprenyldihydroxybenzoate methyltransferase / 3-demethylubiquinol 3-O-methyltransferase: A9F13_01g02057.
(4) 3-Methoxy-4-hydroxy-5-polyprenylbenzoate => 2-Polyprenyl-6-methoxyphenol. 3-Methoxy-4-hydroxy-5-polyprenylbenzoate <=> 2-Polyprenyl-6-methoxyphenol + CO2 (R08772, EC 4.1.1.130). Catalysed by 4-hydroxy-3-methoxy-5-polyprenylbenzoate decarboxylase: A9F13_01g05962.
(5) 2-Polyprenyl-6-methoxyphenol => 2-Methoxy-6-all-trans-polyprenyl-1,4-benzoquinol. 2-Polyprenyl-6-methoxyphenol + 2 Reduced [2Fe-2S] ferredoxin + Oxygen + 2 H+ <=> 2-Methoxy-6-all-trans-polyprenyl-1,4-benzoquinol + 2 Oxidized [2Fe-2S] ferredoxin + H2O (R13426, EC 1.14.15.46). Catalysed by 4-hydroxy-3-polyprenylbenzoate 5-hydroxylase / 2-methoxy-6-polyprenylphenol 4-hydroxylase: A9F13_01g07469.
(6) 2-Methoxy-6-all-trans-polyprenyl-1,4-benzoquinol => 5-Methoxy-2-methyl-3-(all-trans-polyprenyl)benzene-1,4-diol. S-Adenosyl-L-methionine + 2-Methoxy-6-all-trans-polyprenyl-1,4-benzoquinol <=> S-Adenosyl-L-homocysteine + 5-Methoxy-2-methyl-3-(all-trans-polyprenyl)benzene-1,4-diol (R09737, EC 2.1.1.201). Catalysed by 2-methoxy-6-polyprenyl-1,4-benzoquinol methylase: A9F13_20g00858.
(7) 5-Methoxy-2-methyl-3-(all-trans-polyprenyl)benzene-1,4-diol <=> 2-Polyprenyl-3-methyl-6-methoxy-1,4-benzoquinone. Reaction R13456. No gene is listed for this step.
(8) 2-Polyprenyl-3-methyl-6-methoxy-1,4-benzoquinone => 2-Polyprenyl-3-methyl-5-hydroxy-6-methoxy-1,4-benzoquinone. 2-Polyprenyl-3-methyl-6-methoxy-1,4-benzoquinone + NADH + Oxygen <=> 2-Polyprenyl-3-methyl-5-hydroxy-6-methoxy-1,4-benzoquinone + NAD+ + H2O (R13408, EC 1.14.13.253). Catalysed by 3-demethoxyubiquinone 3-hydroxylase (NADH): A9F13_27g00154.
(9) 2-Polyprenyl-3-methyl-5-hydroxy-6-methoxy-1,4-benzoquinone <=> Ubiquinone. 2-Polyprenyl-3-methyl-5-hydroxy-6-methoxy-1,4-benzoquinone + S-Adenosyl-L-methionine <=> Ubiquinone + S-Adenosyl-L-homocysteine (R08781, EC 2.1.1.64). Catalysed by polyprenyldihydroxybenzoate methyltransferase / 3-demethylubiquinol 3-O-methyltransferase: A9F13_01g02057.

Further reactions:
  Phylloquinone => Phylloquinol. Phylloquinone + NADH + H+ <=> Phylloquinol + NAD+ (R03816, EC 1.6.5.2). Catalysed by NAD(P)H dehydrogenase (quinone): A9F13_15g01595, A9F13_22g00418, A9F13_22g00429.
  Menaquinone => Menaquinol. Menaquinone + H+ + NADH <=> Menaquinol + NAD+ (R02964, EC 1.6.5.2). Catalysed by NAD(P)H dehydrogenase (quinone): A9F13_15g01595, A9F13_22g00418, A9F13_22g00429.
  L-Tyrosine => 3-(4-Hydroxyphenyl)pyruvate. L-Tyrosine + 2-Oxoglutarate <=> 3-(4-Hydroxyphenyl)pyruvate + L-Glutamate (R00734, EC 2.6.1.5, 2.6.1.57). Catalysed by aromatic amino acid aminotransferase I / 2-aminoadipate transaminase: A9F13_10g00462.
  3-(4-Hydroxyphenyl)pyruvate => Homogentisate. 3-(4-Hydroxyphenyl)pyruvate + Oxygen <=> Homogentisate + CO2 (R02521, EC 1.13.11.27). Catalysed by 4-hydroxyphenylpyruvate dioxygenase: A9F13_16g00869.
  2-Hexaprenyl-3-methyl-5-hydroxy-6-methoxy-1,4-benzoquinone => Ubiquinone. 2-Hexaprenyl-3-methyl-5-hydroxy-6-methoxy-1,4-benzoquinone + S-Adenosyl-L-methionine <=> Ubiquinone-6 + S-Adenosyl-L-homocysteine (R02175, EC 2.1.1.64). Catalysed by polyprenyldihydroxybenzoate methyltransferase / 3-demethylubiquinol 3-O-methyltransferase: A9F13_01g02057.
  S-Adenosyl-L-methionine + 3-Demethylubiquinone-9 <=> S-Adenosyl-L-homocysteine + Ubiquinone-9 (R07235, EC 2.1.1.64). Catalysed by polyprenyldihydroxybenzoate methyltransferase / 3-demethylubiquinol 3-O-methyltransferase: A9F13_01g02057.
  2-Polyprenyl-6-methoxyphenol + Oxygen <=> 2-Polyprenyl-6-methoxy-1,4-benzoquinone + H2O (R08773, EC 1.14.13.-). Catalysed by 4-hydroxy-3-polyprenylbenzoate 5-hydroxylase / 2-methoxy-6-polyprenylphenol 4-hydroxylase: A9F13_01g07469.
  2-Polyprenyl-6-methoxy-1,4-benzoquinone + S-Adenosyl-L-methionine <=> 2-Polyprenyl-3-methyl-6-methoxy-1,4-benzoquinone + S-Adenosyl-L-homocysteine (R08774). Catalysed by 2-methoxy-6-polyprenyl-1,4-benzoquinol methylase: A9F13_20g00858.

Modules complete in this genome:
  Ubiquinone biosynthesis, eukaryotes, 4-hydroxybenzoate + polyprenyl-PP => ubiquinone (M00128)
